AMP biosynthesis via de novo pathway in Paraphoma chrysanthemicola

Class: Purine metabolism. Proteins placed by automatic annotation (unreviewed entries).

Sub-pathway: AMP from IMP
Step 1 of 2: adenylosuccinate synthase (EC 6.3.4.4). Genes: FB567DRAFT_22444 (A0A8K0W4D3)
  IMP + L-aspartate + GTP = N(6)-(1,2-dicarboxyethyl)-AMP + GDP + phosphate + 2 H(+) [RHEA:15753]
Step 2 of 2: adenylosuccinate lyase (EC 4.3.2.2). Genes: FB567DRAFT_540881 (A0A8K0VRF0)
  (2S)-2-[5-amino-1-(5-phospho-beta-D-ribosyl)imidazole-4-carboxamido]succinate = 5-amino-1-(5-phospho-beta-D-ribosyl)imidazole-4-carboxamide + fumarate [RHEA:23920]
  N(6)-(1,2-dicarboxyethyl)-AMP = fumarate + AMP [RHEA:16853]
